Organism: Thermobacillus composti KWC4. Proteins placed by automatic annotation (unreviewed entries).

Sub-pathway: XMP from IMP
Step 1 of 1: IMP dehydrogenase (EC 1.1.1.205). Genes: guaB (Theco_3655, L0EJ00)
  IMP + NAD(+) + H2O = XMP + NADH + H(+) [RHEA:11708]

Pathway: XMP biosynthesis via de novo pathway (purine metabolism) in Thermobacillus composti KWC4.
